Cysteine Metabolism in Cohaesibacter marisflavi CGMCC 1 9157
Subsystem of EMBL GEMs Cohaesibacter marisflavi CGMCC 1 9157, a genome-scale metabolic model of Cohaesibacter marisflavi CGMCC 1 9157. It holds 12 reactions and 22 genes.
The model file names no subsystems; reactions are grouped by the subsystem or pathway that their identifiers have in BiGG, VMH, KEGG or MetaCyc, so a group may be only a fragment of its pathway.

reaction | equation | compartment | EC | gene rule | PMID
AMPTASECG: Alanyl aminopeptidase (cys-gly) | Cys-Gly + H2O -> L-Cysteine + Glycine | cytosol | 3.4.13.18 | WP_090068242.1 or WP_090069839.1 or WP_090071740.1 | -
AHSERL4: Cysteine synthase  Thiosulfate | O-Acetyl-L-serine + Reduced thioredoxin + Thiosulfate <-> Acetate + L-Cysteine + H+ + Sulfite + Oxidized thioredoxin | cytosol | 2.5.1.47, 2.5.1.49, 4.2.99.8 | - | -
CYSDS: Cysteine Desulfhydrase | L-Cysteine + H2O -> Hydrogen sulfide + Ammonium + Pyruvate | cytosol | 4.4.1.8 | WP_090069273.1 or WP_090072569.1 or WP_090073774.1 | -
CYSS: Cysteine synthase | O-Acetyl-L-serine + Hydrogen sulfide -> Acetate + L-Cysteine + H+ | cytosol | 2.5.1.65 | WP_090068837.1 or WP_090072473.1 | -
SADT2: Sulfate adenyltransferase | ATP + GTP + H2O + Sulfate -> Adenosine 5'-phosphosulfate + GDP + Phosphate + Diphosphate | cytosol | 2.7.7.4 | WP_090074591.1 or (WP_090074119.1 and WP_090074120.1) | -
ADSK: Adenylyl-sulfate kinase | Adenosine 5'-phosphosulfate + ATP -> ADP + H+ + 3'-Phosphoadenylyl sulfate | cytosol | 2.7.1.25 | WP_090075760.1 or WP_090075769.1 | -
PAPSR: Phosphoadenylyl-sulfate reductase (thioredoxin) | 3'-Phosphoadenylyl sulfate + Reduced thioredoxin -> 2 H+ + Adenosine 3',5'-bisphosphate + Sulfite + Oxidized thioredoxin | cytosol | 1.8.4.8 | WP_090069714.1 | -
BPNT: 3',5'-bisphosphate nucleotidase | H2O + Adenosine 3',5'-bisphosphate -> AMP + Phosphate | cytosol | 3.1.3.7 | WP_090070805.1 or WP_090071388.1 or WP_090075761.1 | -
PAPSR2: Phosphoadenylyl-sulfate reductase (glutaredoxin) | Glutaredoxin (reduced) + 3'-Phosphoadenylyl sulfate -> Glutaredoxin (oxidized) + 2 H+ + Adenosine 3',5'-bisphosphate + Sulfite | cytosol | 1.8.4.8 | WP_090074406.1 or WP_090075677.1 | -
SERAT: Serine O-acetyltransferase | Acetyl-CoA + L-Serine <-> O-Acetyl-L-serine + CoA | cytosol | 2.3.1.30 | WP_090071647.1 or WP_090074897.1 | -
SLCYSS: O-acetyl-L-serine sulfhydrylase | O-Acetyl-L-serine + Thiosulfate -> Acetate + S-Sulfo-L-cysteine | cytosol | 2.5.1.47 | WP_090073377.1 | -
SCYSSL: S-sulfo-L-cysteine sulfite lyase | 2 Reduced glutathione + S-Sulfo-L-cysteine -> L-Cysteine + Oxidized glutathione + H+ + Sulfite | cytosol | - | - | -